Organism: Salegentibacter salinarum. Proteins placed by automatic annotation (unreviewed entries).

Sub-pathway: 7,8-diaminononanoate from 8-amino-7-oxononanoate (SAM route)
Step 1 of 1: adenosylmethionine--8-amino-7-oxononanoate transaminase (EC 2.6.1.62). Genes: bioA (APR41_02525, A0A2N0U4D7)
  (8S)-8-amino-7-oxononanoate + S-adenosyl-L-methionine = S-adenosyl-4-methylsulfanyl-2-oxobutanoate + (7R,8S)-7,8-diammoniononanoate [RHEA:16861]

Sub-pathway: biotin from 7,8-diaminononanoate
Step 1 of 2: dethiobiotin synthase (EC 6.3.3.3). Genes: bioD (APR41_02520, A0A2N0U4D5)
  (7R,8S)-7,8-diammoniononanoate + CO2 + ATP = (4R,5S)-dethiobiotin + ADP + phosphate + 3 H(+) [RHEA:15805]
Step 2 of 2: biotin synthase (EC 2.8.1.6). Genes: bioB (APR41_02540, A0A2N0U4P9)
  (4R,5S)-dethiobiotin + (sulfur carrier)-SH + 2 reduced [2Fe-2S]-[ferredoxin] + 2 S-adenosyl-L-methionine = (sulfur carrier)-H + biotin + 2 5'-deoxyadenosine + 2 L-methionine + 2 oxidized [2Fe-2S]-[ferredoxin] [RHEA:22060]

Pathway: biotin biosynthesis (cofactor biosynthesis) in Salegentibacter salinarum.
